Organism: Beta vulgaris subsp. vulgaris
Source: MapMan bin assignment (MapMan store resource 534)

Genes assigned to this bin (1):
- bv6_146170_pafu

MapMan bin: Protein translocation > nucleus > nuclear pore complex (NPC) > outer ring > scaffold nucleoporin (NUP160)
Identifier: 23.5.1.1.1
Parent bin: Protein translocation > nucleus > nuclear pore complex (NPC) > outer ring
